MapMan bin: RNA processing > organelle machinery > pre-mRNA splicing > mitochondrial RNA splicing > splicing factor (ABO5)
Species: Spirodela polyrhiza
Database: MapMan bin assignment (PLAZA 5.0)
Identifier: 16.11.4.2.3
Parent bin: RNA processing > organelle machinery > pre-mRNA splicing > mitochondrial RNA splicing

Genes assigned to this bin (1):
- Spipo21G0033100
